Organism: Spirosoma aureum. Proteins placed by automatic annotation (unreviewed entries).

Sub-pathway: D-xylulose 5-phosphate from L-arabinose (bacterial route)
Step 1 of 3: L-arabinose isomerase (EC 5.3.1.4). Genes: araA (G8759_04610, A0A6G9AIF5)
  beta-L-arabinopyranose = L-ribulose [RHEA:14821]
Step 2 of 3: ribulokinase (EC 2.7.1.16). Genes: araB (G8759_04605, A0A6G9AHL1)
  D-ribulose + ATP = D-ribulose 5-phosphate + ADP + H(+) [RHEA:17601]
  L-ribulose + ATP = L-ribulose 5-phosphate + ADP + H(+) [RHEA:22072]

Pathway: L-arabinose degradation via L-ribulose (carbohydrate degradation) in Spirosoma aureum.
